Thyroid hormone biosynthesis in Takifugu flavidus

Class: Hormone biosynthesis. Proteins placed by automatic annotation (unreviewed entries).

Member: NAD(P)H oxidase (H2O2-forming) (EC 1.6.3.1). Genes: D4764_13G0006800 (A0A5C6PBB9)
  NADPH + O2 + H(+) = H2O2 + NADP(+) [RHEA:11260]
  NADH + O2 + H(+) = H2O2 + NAD(+) [RHEA:11264]
